AMP biosynthesis via de novo pathway in Habropoda laboriosa

Class: Purine metabolism. Proteins placed by automatic annotation (unreviewed entries).

Sub-pathway: AMP from IMP
Step 1 of 2: adenylosuccinate synthase (EC 6.3.4.4). Genes: WH47_05823 (A0A0L7QSR9)
  IMP + L-aspartate + GTP = N(6)-(1,2-dicarboxyethyl)-AMP + GDP + phosphate + 2 H(+) [RHEA:15753]
Step 2 of 2: adenylosuccinate lyase (EC 4.3.2.2). Genes: WH47_04293 (A0A0L7QQX1)
  (2S)-2-[5-amino-1-(5-phospho-beta-D-ribosyl)imidazole-4-carboxamido]succinate = 5-amino-1-(5-phospho-beta-D-ribosyl)imidazole-4-carboxamide + fumarate [RHEA:23920]
  N(6)-(1,2-dicarboxyethyl)-AMP = fumarate + AMP [RHEA:16853]
